MapMan bin: Protein biosynthesis > organelle machinery > mitochondrial ribosome > mitochondrial ribosome-associated proteins
Species: Zoysia japonica ssp. nagirizaki
Database: MapMan bin assignment (PLAZA 5.0)
Identifier: 17.7.1.3
Parent bin: Protein biosynthesis > organelle machinery > mitochondrial ribosome
Child terms with annotated genes: Protein biosynthesis > organelle machinery > mitochondrial ribosome > mitochondrial ribosome-associated proteins > regulatory protein (PNM1) (2); Protein biosynthesis > organelle machinery > mitochondrial ribosome > mitochondrial ribosome-associated proteins > regulatory protein (PPR336) (1)

Protein biosynthesis > organelle machinery > mitochondrial ribosome > mitochondrial ribosome-associated proteins > regulatory protein (PNM1) (2):
Zjn_sc00001.1.g04300.1.sm.mkhc, Zjn_sc00044.1.g01240.1.cf.mkhc

Protein biosynthesis > organelle machinery > mitochondrial ribosome > mitochondrial ribosome-associated proteins > regulatory protein (PPR336) (1):
- Zjn_sc00040.1.g02200.1.am.mk
